One subsystem of EMBL GEMs Prevotella scopos JCM 17725 W2052, a genome-scale metabolic model of Prevotella scopos JCM 17725 W2052: 4 reactions.
The model file names no subsystems; reactions are grouped by the subsystem or pathway that their identifiers have in BiGG, VMH, KEGG or MetaCyc, so a group may be only a fragment of its pathway.

1. Stearoyl CoA desaturase  n C180CoA   n C181CoA, EC 1.14.19.1
   H+ + NADPH + O2 + Stearoyl-CoA (n-C18:0CoA) -> 2 H2O + NADP+ + Octadecenoyl-CoA (n-C18:1CoA)  (cytosol)

2. PLIPA1E160, EC 3.1.1.32
   H2O + Phosphatidylethanolamine (dihexadecanoyl, n-C16:0) -> 2-Acyl-sn-glycero-3-phosphoethanolamine (n-C16:0) + H+ + Hexadecanoate (n-C16:0)  (cytosol)

3. PLIPA1E180, EC 3.1.1.32
   H2O + Phosphatidylethanolamine (dioctadecanoyl, n-C18:0) -> 2-Acyl-sn-glycero-3-phosphoethanolamine (n-C18:0) + H+ + Octadecanoate (n-C18:0)  (cytosol)

4. FAS200
   3 H+ + Malonyl-CoA + 2 NADPH + Octadecanoate (n-C18:0) -> CO2 + CoA + H2O + 2 NADP+ + Arachidic acid  (cytosol)

Subsystem: Fatty Acid Metabolism